Organism: Enterococcus pallens ATCC BAA-351. Proteins placed by automatic annotation (unreviewed entries).

Sub-pathway: D-ribose 5-phosphate from beta-D-ribopyranose
Step 1 of 2: D-ribose pyranase (EC 5.4.99.62). Genes: rbsD (UAU_03152, R2S8I3)
  beta-D-ribopyranose = beta-D-ribofuranose [RHEA:25432]
Step 2 of 2: ribokinase (EC 2.7.1.15). Genes: rbsK (UAU_02238, R2QH22), rbsK (UAU_02231, R2SNT6), rbsK (UAU_03151, R2SUU4)
  D-ribose + ATP = D-ribose 5-phosphate + ADP + H(+) [RHEA:13697]

Not placed at a step:
Member: deoxyribokinase (EC 2.7.1.229). Genes: deoK (UAU_01517, R2SK50)
  2-deoxy-D-ribose + ATP = 2-deoxy-D-ribose 5-phosphate + ADP + H(+) [RHEA:30871]

Pathway: D-ribose degradation (carbohydrate metabolism) in Enterococcus pallens ATCC BAA-351.
